Organism: Pontibacter indicus. Proteins placed by automatic annotation (unreviewed entries).

Sub-pathway: thiamine diphosphate from thiamine phosphate
Step 1 of 1: thiamine-phosphate kinase (EC 2.7.4.16). Genes: thiL (SAMN05444128_3025, A0A1R3XP20)
  thiamine phosphate + ATP = thiamine diphosphate + ADP [RHEA:15913]

Pathway: thiamine diphosphate biosynthesis (cofactor biosynthesis) in Pontibacter indicus.
